beta-Alanine metabolism in Parabacteroides sp. SN4 (metagenomic species pangenome msp_0264)
Subsystem of Gut microbiome atlas model msp_0264, a genome-scale metabolic model of Parabacteroides sp. SN4 (metagenomic species pangenome msp_0264). It holds 5 reactions.
The model file names no subsystems; reactions are grouped by the subsystem or pathway that their identifiers have in BiGG, VMH, KEGG or MetaCyc, so a group may be only a fragment of its pathway.

1. L-Aspartate 1-carboxy-lyase (rxn00346), EC 4.1.1.11, 4.1.1.15
   L-Aspartate + H+ → CO2 + beta-Alanine  (cytosol)

2. (R)-Pantoate:beta-alanine ligase (AMP-forming) (rxn01791), EC 6.3.2.1
   ATP + beta-Alanine + Pantoate → PPi + AMP + PAN  (cytosol)

3. 3-Oxopropanoate:NAD+ oxidoreductase (decarboxylating, (rxn00501), EC 1.2.1.18, 1.2.1.27
   NAD + CoA + 3-Oxopropanoate → NADH + CO2 + Acetyl-CoA  (cytosol)

4. 3-Oxopropanoate:NADP+ oxidoreductase (decarboxylating, (rxn00502), EC 1.2.1.18
   NADP + CoA + 3-Oxopropanoate → NADPH + CO2 + Acetyl-CoA  (cytosol)

5. Propanoyl-CoA:(acceptor) 2,3-oxidoreductase (rxn00673), EC 1.3.99.3
   Acrylyl-CoA + FADH2 → FAD + Propionyl-CoA  (cytosol)